Energy Metabolism in Mycobacterium parmense DSM 44553
Subsystem of EMBL GEMs Mycobacterium parmense DSM 44553, a genome-scale metabolic model of Mycobacterium parmense DSM 44553. It holds 3 reactions and 4 genes.
The model file names no subsystems; reactions are grouped by the subsystem or pathway that their identifiers have in BiGG, VMH, KEGG or MetaCyc, so a group may be only a fragment of its pathway.

- 2 H+ [cytosol] + H2 [cytosol] + Menaquinone 8 [cytosol] => Menaquinol 8 [cytosol] + 2 H+ [extracellular space]. Hydrogenase (menaquinone8: 2 protons), encoded by WP_085269230.1 and WP_085269253.1.
- 3 H+ [cytosol] + NADH [cytosol] + Ubiquinone [cytosol] => NAD+ [cytosol] + 2 H+ [extracellular space] + Ubiquinol [cytosol]. NADH dehydrogenase, encoded by WP_085270284.1.
- FADH2 + Ubiquinone => FAD + Ubiquinol in the cytosol. Succinate dehydrogenase cytochrome b, encoded by WP_085270915.1.

Genes: WP_085269230.1, WP_085269253.1, WP_085270284.1, WP_085270915.1